HDAC8: predicted functional interactions
Reactome functional interaction network. Organism: Homo sapiens.

- HDAC8 has a predicted functional interaction (classifier score) with DRAP1 (0.90), EED (0.91), ESRRA (0.91), H3-4 (0.89), H3C1 (0.93), SMC1A (0.90), SMC3 (0.90), TBL1XR1 (0.91).